Organism: Davidia involucrata
Source: MapMan bin assignment (PLAZA 5.0)

Genes assigned to this bin (3):
- Dinv32588
- Dinv32587
- Dinv29289

MapMan bin: Cell wall organisation > cutin and suberin > cuticular lipid formation > acyl-reduction pathway > wax ester synthase and diacylglycerol acyltransferase
Identifier: 21.9.1.6.2
Parent bin: Cell wall organisation > cutin and suberin > cuticular lipid formation > acyl-reduction pathway
